Lactobacillus parakefiri strain KR (Tjmoutinho/Lactobacillus): Galactose metabolism
Organism: Lentilactobacillus parakefiri
13 reactions and 10 genes.
The model file names no subsystems; reactions are grouped by the subsystem or pathway that their identifiers have in BiGG, VMH, KEGG or MetaCyc, so a group may be only a fragment of its pathway.

1. UDPglucose 4-epimerase, EC 5.1.3.2
   UDP-glucose <=> UDP-galactose  (cytosol)
   Genes: 152332_._5_._peg_._1002

2. UTP:alpha-D-galactose-1-phosphate uridylyltransferase, EC 2.7.7.10
   UTP + D-Galactose 1-phosphate <=> PPi + UDP-galactose  (cytosol)
   Genes: 152332_._5_._peg_._1003 or 152332_._5_._peg_._826

3. D-Galactose 6-phosphate ketol-isomerase, EC 5.3.1.26
   6-Phospho-D-galactose <=> D-Tagatose 6-phosphate  (cytosol)
   Genes: 152332_._5_._peg_._1517

4. UTP:D-Tagatose 6-phosphate 1-phosphotransferase, EC 2.7.1.11
   UTP + D-Tagatose 6-phosphate <=> UDP + H+ + D-Tagatose 1,6-biphosphate  (cytosol)
   Genes: 152332_._5_._peg_._1827 or 152332_._5_._peg_._2247

5. CTP:D-Tagatose 6-phosphate 1-phosphotransferase, EC 2.7.1.11
   CTP + D-Tagatose 6-phosphate <=> H+ + CDP + D-Tagatose 1,6-biphosphate  (cytosol)
   Genes: 152332_._5_._peg_._1827 or 152332_._5_._peg_._2247

6. ATP:D-tagatose-6-phosphate 1-phosphotransferase, EC 2.7.1.11, 2.7.1.144, 2.7.1.56
   ATP + D-Tagatose 6-phosphate <=> ADP + H+ + D-Tagatose 1,6-biphosphate  (cytosol)
   Genes: (152332_._5_._peg_._1827 or 152332_._5_._peg_._2247) or 152332_._5_._peg_._1001

7. ITP:D-Tagatose 6-phosphate 1-phosphotransferase, EC 2.7.1.11
   ITP + D-Tagatose 6-phosphate <=> H+ + IDP + D-Tagatose 1,6-biphosphate  (cytosol)
   Genes: 152332_._5_._peg_._1827 or 152332_._5_._peg_._2247

8. a-galactosidase (stachyose), EC 3.2.1.22
   H2O + Stachyose => Galactose + Melitose  (cytosol)
   Genes: 152332_._5_._peg_._975

9. melibiose galactohydrolase, EC 3.2.1.22
   H2O + Melibiose <=> D-Glucose + Galactose  (cytosol)
   Genes: 152332_._5_._peg_._975

10. ATP:D-galactose 1-phosphotransferase, EC 2.7.1.6
   ATP + Galactose <=> ADP + H+ + D-Galactose 1-phosphate  (cytosol)
   Genes: 152332_._5_._peg_._1001

11. Raffinose galactohydrolase, EC 3.2.1.22
   H2O + Melitose => Sucrose + Galactose  (cytosol)
   Genes: 152332_._5_._peg_._975

12. sucrose glucohydrolase, EC 3.2.1.10, 3.2.1.20, 3.2.1.48
   H2O + Sucrose => D-Glucose + D-Fructose  (cytosol)
   Genes: 152332_._5_._peg_._103 or 152332_._5_._peg_._104

13. rxn03838, EC 3.2.1.22
   H2O + Manninotriose => Galactose + Melibiose  (cytosol)
   Genes: 152332_._5_._peg_._975